A KEGG organism pathway
Organism: Nibribacter ruber (Prokaryotes > Bacteria > Bacteroidota > Nibribacter)
The steps and any description are KEGG's general ones. This genome's genes are matched to them by orthology.

## Reaction sequence 1 (genes listed for only part of it)
Step 1: UDP-N-acetyl-alpha-D-glucosamine => UDP-3-O-(3-hydroxytetradecanoyl)-N-acetylglucosamine. (3R)-3-Hydroxytetradecanoyl-[acyl-carrier protein] + UDP-N-acetyl-alpha-D-glucosamine <=> Acyl-carrier protein + UDP-3-O-(3-hydroxytetradecanoyl)-N-acetylglucosamine (R04567, EC 2.3.1.129). Catalysed by UDP-N-acetylglucosamine acyltransferase: lpxA (GU926_16200).
Step 2: UDP-3-O-(3-hydroxytetradecanoyl)-N-acetylglucosamine => UDP-3-O-(3-hydroxytetradecanoyl)-D-glucosamine. UDP-3-O-(3-hydroxytetradecanoyl)-N-acetylglucosamine + H2O <=> UDP-3-O-(3-hydroxytetradecanoyl)-D-glucosamine + Acetate (R04587, EC 3.5.1.108). Catalysed by UDP-3-O-[3-hydroxymyristoyl] N-acetylglucosamine deacetylase / 3-hydroxyacyl-[acyl-carrier-protein] dehydratase: GU926_16205.
Step 3: UDP-3-O-(3-hydroxytetradecanoyl)-D-glucosamine => UDP-2,3-bis(3-hydroxytetradecanoyl)glucosamine. UDP-3-O-(3-hydroxytetradecanoyl)-D-glucosamine + (3R)-3-Hydroxytetradecanoyl-[acyl-carrier protein] <=> UDP-2,3-bis(3-hydroxytetradecanoyl)glucosamine + Acyl-carrier protein (R04550, EC 2.3.1.191). Catalysed by UDP-3-O-[3-hydroxymyristoyl] glucosamine N-acyltransferase: lpxD (GU926_16210).
Step 4: UDP-2,3-bis(3-hydroxytetradecanoyl)glucosamine => Lipid X. UDP-2,3-bis(3-hydroxytetradecanoyl)glucosamine + H2O <=> UMP + Lipid X (R04549, EC 3.6.1.54). Catalysed by UDP-2,3-diacylglucosamine hydrolase: GU926_16805.
Step 5: UDP-2,3-bis(3-hydroxytetradecanoyl)glucosamine + Lipid X => Lipid A disaccharide. UDP-2,3-bis(3-hydroxytetradecanoyl)glucosamine + Lipid X <=> UDP + Lipid A disaccharide (R04606, EC 2.4.1.182). Catalysed by lipid-A-disaccharide synthase: lpxB (GU926_06415).
Step 6: Lipid A disaccharide => 2,3,2'3'-Tetrakis(3-hydroxytetradecanoyl)-D-glucosaminyl-1,6-beta-D-glucosamine 1,4'-bisphosphate. ATP + Lipid A disaccharide <=> ADP + 2,3,2'3'-Tetrakis(3-hydroxytetradecanoyl)-D-glucosaminyl-1,6-beta-D-glucosamine 1,4'-bisphosphate (R04657, EC 2.7.1.130). Catalysed by tetraacyldisaccharide 4'-kinase: lpxK (GU926_02955).
Step 7: 2,3,2'3'-Tetrakis(3-hydroxytetradecanoyl)-D-glucosaminyl-1,6-beta-D-glucosamine 1,4'-bisphosphate => 3-Deoxy-D-manno-octulosonyl-lipid IV(A). 2,3,2'3'-Tetrakis(3-hydroxytetradecanoyl)-D-glucosaminyl-1,6-beta-D-glucosamine 1,4'-bisphosphate + CMP-3-deoxy-D-manno-octulosonate <=> 3-Deoxy-D-manno-octulosonyl-lipid IV(A) + CMP (R04658, EC 2.4.99.12). Catalysed by 3-deoxy-D-manno-octulosonic-acid transferase: GU926_07520.
Step 8: 3-Deoxy-D-manno-octulosonyl-lipid IV(A) => KDO2-lipid IVA. 3-Deoxy-D-manno-octulosonyl-lipid IV(A) + CMP-3-deoxy-D-manno-octulosonate <=> KDO2-lipid IVA + CMP (R05074, EC 2.4.99.13). Catalysed by 3-deoxy-D-manno-octulosonic-acid transferase: GU926_07520.
Step 9: KDO2-lipid IVA => Lauroyl-KDO2-lipid IV(A). Dodecanoyl-[acyl-carrier protein] + KDO2-lipid IVA <=> Lauroyl-KDO2-lipid IV(A) + Acyl-carrier protein (R05146, EC 2.3.1.241). Catalysed by Kdo2-lipid IVA lauroyltransferase/acyltransferase: GU926_06935.
Step 10: Lauroyl-KDO2-lipid IV(A) => KDO2-lipid A. Reaction R05075. No gene is listed for this step.

## Further reactions
* D-Arabinose 5-phosphate => 3-Deoxy-D-manno-octulosonate 8-phosphate. 3-Deoxy-D-manno-octulosonate 8-phosphate + Orthophosphate <=> Phosphoenolpyruvate + D-Arabinose 5-phosphate + H2O (R03254, EC 2.5.1.55). Catalysed by 2-dehydro-3-deoxyphosphooctonate aldolase (KDO 8-P synthase): kdsA (GU926_01395).
* 3-Deoxy-D-manno-octulosonate 8-phosphate => 3-Deoxy-D-manno-octulosonate. 3-Deoxy-D-manno-octulosonate 8-phosphate + H2O <=> 3-Deoxy-D-manno-octulosonate + Orthophosphate (R03350, EC 3.1.3.45). Catalysed by 3-deoxy-D-manno-octulosonate 8-phosphate phosphatase (KDO 8-P phosphatase): GU926_14770.
* 3-Deoxy-D-manno-octulosonate => CMP-3-deoxy-D-manno-octulosonate. CTP + 3-Deoxy-D-manno-octulosonate <=> Diphosphate + CMP-3-deoxy-D-manno-octulosonate (R03351, EC 2.7.7.38). Catalysed by 3-deoxy-manno-octulosonate cytidylyltransferase (CMP-KDO synthetase): kdsB (GU926_00675).
* Sedoheptulose 7-phosphate <=> D-glycero-beta-D-manno-Heptose 7-phosphate (R05645, EC 5.3.1.28). Catalysed by D-sedoheptulose 7-phosphate isomerase: lpcA (GU926_09955).
* D-glycero-beta-D-manno-Heptose 7-phosphate => D-glycero-beta-D-manno-Heptose 1,7-bisphosphate. ATP + D-glycero-beta-D-manno-Heptose 7-phosphate <=> ADP + D-glycero-beta-D-manno-Heptose 1,7-bisphosphate (R05646, EC 2.7.1.167). Catalysed by D-glycero-beta-D-manno-heptose-7-phosphate kinase: GU926_17470.
* D-glycero-beta-D-manno-Heptose 1,7-bisphosphate => D-glycero-beta-D-manno-Heptose 1-phosphate. D-glycero-beta-D-manno-Heptose 1,7-bisphosphate + H2O <=> D-glycero-beta-D-manno-Heptose 1-phosphate + Orthophosphate (R05647, EC 3.1.3.82). Catalysed by D-glycero-D-manno-heptose 1,7-bisphosphate phosphatase: GU926_06315.
* D-glycero-beta-D-manno-Heptose 1-phosphate => ADP-D-glycero-beta-D-manno-heptose. ATP + D-glycero-beta-D-manno-Heptose 1-phosphate <=> Diphosphate + ADP-D-glycero-beta-D-manno-heptose (R05644, EC 2.7.7.70). Catalysed by D-glycero-beta-D-manno-heptose 1-phosphate adenylyltransferase: rfaE2 (GU926_12545).
* ADP-D-glycero-beta-D-manno-heptose <=> ADP-L-glycero-beta-D-manno-heptose (R05176, EC 5.1.3.20). Catalysed by ADP-L-glycero-D-manno-heptose 6-epimerase: rfaD (GU926_06435).
* Sedoheptulose 7-phosphate <=> D-glycero-alpha-D-manno-Heptose 7-phosphate (R09769, EC 5.3.1.28). Catalysed by D-sedoheptulose 7-phosphate isomerase: lpcA.
* D-glycero-alpha-D-manno-Heptose 1,7-bisphosphate => D-glycero-alpha-D-manno-Heptose 1-phosphate. D-glycero-alpha-D-manno-Heptose 1,7-bisphosphate + H2O <=> D-glycero-alpha-D-manno-Heptose 1-phosphate + Orthophosphate (R09771, EC 3.1.3.83). Catalysed by D-glycero-D-manno-heptose 1,7-bisphosphate phosphatase: GU926_06315.
* Octadecanoyl-[acyl-carrier protein] + H. pylori KDO2-lipid IVA <=> Stearoyl-KDO2-lipid IVA + Acyl-carrier protein (R12193, EC 2.3.1.-). Catalysed by Kdo2-lipid IVA lauroyltransferase/acyltransferase: GU926_06935.
* D-Arabinose 5-phosphate <=> D-Ribulose 5-phosphate (R01530, EC 5.3.1.13). Catalysed by arabinose-5-phosphate isomerase: GU926_16850.
* 3-Deoxy-D-manno-octulosonyl-lipid IV(A) + CMP-3-deoxy-D-manno-octulosonate <=> Di[3-deoxy-D-manno-octulosonyl]-lipid IV(A) + CMP (R06285, EC 2.4.99.13). Catalysed by 3-deoxy-D-manno-octulosonic-acid transferase: GU926_07520.

## Other genes on the map
* GU926_00240: hypothetical protein [K02847; EC 2.4.99.26]
* GU926_03465: hypothetical protein [K02847; EC 2.4.99.26]

The pathway described above: Lipopolysaccharide biosynthesis - Nibribacter ruber
KEGG pathway nib00540
Class: Metabolism > Glycan biosynthesis and metabolism
